D-glucarate degradation in Mesorhizobium delmotii

Class: Carbohydrate acid metabolism. Proteins placed by automatic annotation (unreviewed entries).

Sub-pathway: 2,5-dioxopentanoate from D-glucarate
Step 2 of 2: 5-dehydro-4-deoxyglucarate dehydratase (EC 4.2.1.41). Genes: BQ8482_250062 (A0A2P9AM29)
  5-dehydro-4-deoxy-D-glucarate + H(+) = 2,5-dioxopentanoate + CO2 + H2O [RHEA:24608]
